Siroheme biosynthesis in Roseospirillum parvum

Class: Porphyrin-containing compound metabolism. Proteins placed by automatic annotation (unreviewed entries).

Other members. Genes: SAMN05421742_102329 (A0A1G7WV71), SAMN05421742_106138 (A0A1G8BW72)
